# Sulfur metabolism - Geobacillus subterraneus
KEGG pathway gsr00920
Organism: Geobacillus subterraneus (Prokaryotes > Bacteria > Bacilli > Geobacillus)
Genes are placed on KEGG's reference pathway by orthology. The organism may not use every step.
Class: Metabolism > Energy metabolism

Sulfur is an essential element for life and the metabolism of organic sulfur compounds plays an important role in the global sulfur cycle. Sulfur occurs in various oxidation states ranging from +6 in sulfate to -2 in sulfide (H2S). Sulfate reduction can occur in both an energy consuming assimilatory pathway and an energy producing dissimilatory pathway. The assimilatory pathway, which is found in a wide range of organisms, produces reduced sulfur compounds for the biosynthesis of S-containing amino acids and does not lead to direct excretion of sulfide. In the dissimilatory pathway, which is restricted to obligatory anaerobic bacterial and archaeal lineages, sulfate (or sulfur) is the terminal electron acceptor of the respiratory chain producing large quantities of inorganic sulfide. Both pathways start from the activation of sulfate by reaction with ATP to form adenylyl sulfate (APS). In the assimilatory pathway APS is converted to 3'-phosphoadenylyl sulfate (PAPS) and then reduced to sulfite, and sulfite is further reduced to sulfide by the assimilatory sulfite reductase. In the dissimilatory pathway APS is directly reduced to sulfite, and sulfite is further reduced to sulfide by the dissimilatory sulfite reductase. The capacity for oxidation of sulfur is quite widespread among bacteria and archaea, comprising phototrophs and chemolithoautotrophs. The SOX (sulfur-oxidation) system is a well-known sulfur oxidation pathway and is found in both photosynthetic and non-photosynthetic sulfur-oxidizing bacteria. Green sulfur bacteria and purple sulfur bacteria carry out anoxygenic photosynthesis with reduced sulfur compounds such as sulfide and elemental sulfur, as well as thiosulfate (in some species with the SOX system), as the electron donor for photoautotrophic growth. In some chemolithoautotrophic sulfur oxidizers (such as Thiobacillus denitrificans), it has been suggested that dissimilatory sulfur reduction enzymes operate in the reverse direction, forming a sulfur oxidation pathway from sulfite to APS and then to sulfate.

## Assimilatory sulfate reduction, sulfate => H2S (module M00176, complete in this genome)
1) Sulfate <=> Adenylyl sulfate. ATP + Sulfate <=> Diphosphate + Adenylyl sulfate (R00529, EC 2.7.7.4). Catalysed by sulfate adenylyltransferase: sat (GS3922_13595).
2) Adenylyl sulfate => 3'-Phosphoadenylyl sulfate. ATP + Adenylyl sulfate <=> ADP + 3'-Phosphoadenylyl sulfate (R00509, EC 2.7.1.25). Catalysed by adenylylsulfate kinase: GS3922_13600.
3) 3'-Phosphoadenylyl sulfate => Sulfite. Thioredoxin + 3'-Phosphoadenylyl sulfate <=> Thioredoxin disulfide + Sulfite + Adenosine 3',5'-bisphosphate (R02021, EC 1.8.4.8). Catalysed by phosphoadenosine phosphosulfate reductase: GS3922_13585.
4) Sulfite <=> Hydrogen sulfide. Hydrogen sulfide + 3 NADP+ + 3 H2O <=> Sulfite + 3 NADPH + 3 H+ (R00858, EC 1.8.1.2). Catalysed by sulfite reductase (NADPH) flavoprotein alpha-component: GS3922_09560; sulfite reductase (NADPH) hemoprotein beta-component: GS3922_09555.

## Cysteine biosynthesis, serine => cysteine (module M00021, complete in this genome)
1) L-Serine => O-Acetyl-L-serine. L-Serine + Acetyl-CoA <=> O-Acetyl-L-serine + CoA (R00586, EC 2.3.1.30). Catalysed by serine O-acetyltransferase: GS3922_15210.
2) O-Acetyl-L-serine + Hydrogen sulfide => L-Cysteine. O-Acetyl-L-serine + Hydrogen sulfide <=> L-Cysteine + Acetate (R00897, EC 2.5.1.47). Catalysed by cysteine synthase: GS3922_08945, GS3922_15370.

## Further reactions
- Thiosulfate => Tetrathionate. 2 Thiosulfate + Decylubiquinone <=> Tetrathionate + Decylubiquinol (R07177, EC 1.8.5.2). Catalysed by thiosulfate dehydrogenase (quinone) large subunit: GS3922_06230.
- 3'-Phosphoadenylyl sulfate => Adenylyl sulfate. 3'-Phosphoadenylyl sulfate + H2O <=> Adenylyl sulfate + Orthophosphate (R00508, EC 3.1.3.7). Catalysed by bifunctional oligoribonuclease and PAP phosphatase NrnA: GS3922_02480.
- O-Succinyl-L-homoserine + Hydrogen sulfide => Succinate + L-Homocysteine. O-Succinyl-L-homoserine + Hydrogen sulfide <=> L-Homocysteine + Succinate (R01288, EC 2.5.1.48). Catalysed by cystathionine gamma-synthase: GS3922_06065.
- L-Homocysteine => Hydrogen sulfide. L-Homocysteine + H2O <=> Hydrogen sulfide + Ammonia + 2-Oxobutanoate (R01283, EC 4.4.1.2). Catalysed by cystathionine gamma-lyase / homocysteine desulfhydrase: GS3922_03475.
- Thiosulfate => Sulfite. Thiosulfate + Cyanide ion <=> Sulfite + Thiocyanate (R01931, EC 2.8.1.1). Catalysed by thiosulfate/3-mercaptopyruvate sulfurtransferase: GS3922_08770.
- L-Homoserine => O-Succinyl-L-homoserine. Succinyl-CoA + L-Homoserine <=> CoA + O-Succinyl-L-homoserine (R01777, EC 2.3.1.46). Catalysed by homoserine O-succinyltransferase/O-acetyltransferase: GS3922_07560.

## Compounds on the reference map, across all species
Acetate; Succinate; 3'-Phosphoadenylyl sulfate; Adenosine 3',5'-bisphosphate; Sulfate; L-Serine; L-Methionine; Acetaldehyde; Sulfur; Sulfite; L-Cysteine; L-Homocysteine; Propanoate; Adenylyl sulfate; Taurine; L-Homoserine; Hydrogen sulfide; Thiosulfate; Methanethiol; Acrylic acid; Dimethyl sulfide; Propenoyl-CoA; O-Acetyl-L-serine; 3-Hydroxypropanoate; O-Succinyl-L-homoserine; 4-Methylthio-2-oxobutanoic acid; Trithionate; Tetrathionate; S-Methyl-L-methionine; 2-(Methylthio)ethanesulfonate; S,S-Dimethyl-beta-propiothetin; 3-(Methylthio)propanoate; Dimethyl sulfone; Dimethyl sulfoxide; Methanesulfonic acid; Alkanesulfonate; S-Sulfanylglutathione; Polysulfide; 3-(Methylthio)propanoyl-CoA; 3-(Methylthio)acryloyl-CoA; (2R)-2-Hydroxy-4-(methylsulfanyl)butanoate; (2R)-4-(Dimethylsulfaniumyl)-2-hydroxybutanoate; Protein-trisulfide; 3-Aminopropyl(dimethyl)sulfanium; 3-Dimethylsulfoniopropionaldehyde

## Modules complete in this genome
- Cysteine biosynthesis, serine => cysteine (M00021)
- Assimilatory sulfate reduction, sulfate => H2S (M00176)

## Related pathways
- Glycine, serine and threonine metabolism; Cysteine and methionine metabolism; Propanoate metabolism; Methane metabolism; Other carbon fixation pathways
